Vesicle trafficking > post-Golgi trafficking > clathrin coated vesicle (CCV) machinery > CCV plasma membrane detachment
Panicum hallii, MapMan bin assignment (PLAZA 5.0)

Identifier: 22.3.1.9
Parent bin: Vesicle trafficking > post-Golgi trafficking > clathrin coated vesicle (CCV) machinery
Child terms with annotated genes: Vesicle trafficking > post-Golgi trafficking > clathrin coated vesicle (CCV) machinery > CCV plasma membrane detachment > dynamin (DRP2) (3)

Vesicle trafficking > post-Golgi trafficking > clathrin coated vesicle (CCV) machinery > CCV plasma membrane detachment > dynamin (DRP2) (3):
Pahal.1G385500, Pahal.4G274000, Pahal.6G202400
